# Chromatin organisation > nucleosome remodeling > ISWI chromatin remodeling complexes > shared ATPase component (CHR11/CHR17)

Organism: Olea europaea
Source: MapMan bin assignment (PLAZA 5.0)

Genes assigned to this bin (2):
- Oeu026198.1
- Oeu029265.2

Identifier: 12.4.2.1
Parent bin: Chromatin organisation > nucleosome remodeling > ISWI chromatin remodeling complexes
